Organism: Actinobacillus porcitonsillarum. Proteins placed by automatic annotation (unreviewed entries).

Sub-pathway: GMP from guanine
Step 1 of 1: hypoxanthine phosphoribosyltransferase (EC 2.4.2.8); xanthine phosphoribosyltransferase (EC 2.4.2.22). Genes: gpt (DDU33_06725, A0A2U8FJL3)
  IMP + diphosphate = hypoxanthine + 5-phospho-alpha-D-ribose 1-diphosphate [RHEA:17973]
  GMP + diphosphate = guanine + 5-phospho-alpha-D-ribose 1-diphosphate [RHEA:25424]
  XMP + diphosphate = xanthine + 5-phospho-alpha-D-ribose 1-diphosphate [RHEA:10800]

Pathway: GMP biosynthesis via salvage pathway (purine metabolism) in Actinobacillus porcitonsillarum.
